Organism: Dictyobacter alpinus. Proteins placed by automatic annotation (unreviewed entries).

Sub-pathway: sirohydrochlorin from precorrin-2
Step 1 of 1: precorrin-2 dehydrogenase (EC 1.3.1.76). Genes: KDA_28260 (A0A402B7P7)
  precorrin-2 + NAD(+) = sirohydrochlorin + NADH + 2 H(+) [RHEA:15613]

Pathway: siroheme biosynthesis (porphyrin-containing compound metabolism) in Dictyobacter alpinus.
